Organism: Carpinus fangiana
Source: MapMan bin assignment (PLAZA 5.0)

Glycerol-3-phosphate acyltransferase (1):
Cfa012505

Lysophosphatidate acyltransferase (1):
Cfa020823

MapMan bin: Lipid metabolism > glycerolipid biosynthesis > phosphatidate > plastidial phosphatidate biosynthesis
Identifier: 5.2.1.1
Parent bin: Lipid metabolism > glycerolipid biosynthesis > phosphatidate
Child terms with annotated genes: Lipid metabolism > glycerolipid biosynthesis > phosphatidate > plastidial phosphatidate biosynthesis > glycerol-3-phosphate acyltransferase (ATS1) (1); Lipid metabolism > glycerolipid biosynthesis > phosphatidate > plastidial phosphatidate biosynthesis > lysophosphatidate acyltransferase (ATS2) (1)
